Nlrp10
Organism: Mus musculus (translated from human by orthology)
Evidence: text mining, prediction, high-throughput screens or automatic expansion of pathway diagrams; not curated as such by hand
Identifier: Q8CCN1
Protein name: NACHT, LRR and PYD domains-containing protein 10

Text-mined or predicted regulation:
- Tp53 (Cellular tumor antigen p53) induces transcription of Nlrp10 [ExTRI; PMID 22365966]
- Transcription factors without a cited paper, each regulates transcription of Nlrp10: E2f4 [PAZAR, DoRothEA confidence D]